Nucleotide metabolism > purines > ribonucleotide (RN) anabolism > aminoimidazole RN synthase
Solanum tuberosum, MapMan bin assignment (PLAZA 5.0)

Identifier: 6.1.1.5
Parent bin: Nucleotide metabolism > purines > ribonucleotide (RN) anabolism

Genes assigned to this bin (2):
- PGSC0003DMG400027622
- PGSC0003DMG400023032
